A KEGG organism pathway
Organism: Citrifermentans bemidjiense (Prokaryotes > Bacteria > Thermodesulfobacteriota > Citrifermentans)
Genes are placed on KEGG's reference pathway by orthology. The organism may not use every step.

[Genes]
cysE-1 (Gbem_1644): serine O-acetyltransferase [K00640; EC 2.3.1.30]
cysE-2 (Gbem_1779): serine O-acetyltransferase [K00640; EC 2.3.1.30]

The pathway described above: Exopolysaccharide biosynthesis - Citrifermentans bemidjiense
KEGG pathway gbm00543
Class: Metabolism > Glycan biosynthesis and metabolism
